One subsystem of Aliivibrio_sp__A20_bc64__testmultiplegenomes_RAST_fbamodel_SEED_model (TheMEMOLab/SalmonMicrobialGenomeAtlas_SMGA), a genome-scale metabolic model of Aliivibrio sp.: 3 reactions and 3 genes.
The model file names no subsystems; reactions are grouped by the subsystem or pathway that their identifiers have in BiGG, VMH, KEGG or MetaCyc, so a group may be only a fragment of its pathway.

reaction | equation | compartment | EC | gene rule | PMID
UDP-N-acetylmuramate:L-alanine ligase (ADP-forming) | ATP + L-Alanine + UDP-MurNAc => ADP + Phosphate + H+ + UDP-N-acetylmuramoyl-L-alanine | cytosol_0 | 6.3.2.8 | Aliivibrio_sp._A20_bc64__testmultiplegenomes.RAST.CDS.346 | -
UDP-N-acetylmuramoyl-L-alanine:D-glutamate ligase(ADP-forming) | ATP + D-Glutamate + UDP-N-acetylmuramoyl-L-alanine => ADP + Phosphate + H+ + UDP-N-acetylmuramoyl-L-alanyl-D-glutamate | cytosol_0 | 6.3.2.9 | Aliivibrio_sp._A20_bc64__testmultiplegenomes.RAST.CDS.349 | -
glutamate racemase | L-Glutamate <=> D-Glutamate | cytosol_0 | 5.1.1.3 | Aliivibrio_sp._A20_bc64__testmultiplegenomes.RAST.CDS.863 | -

Genes: Aliivibrio_sp._A20_bc64__testmultiplegenomes.RAST.CDS.346, Aliivibrio_sp._A20_bc64__testmultiplegenomes.RAST.CDS.349, Aliivibrio_sp._A20_bc64__testmultiplegenomes.RAST.CDS.863

Subsystem: D-Glutamine and D-glutamate metabolism